AGORA2 Bacillus testis DSM 101190: Unassigned
Organism: Bacillus testis DSM 101190
4 reactions and 5 genes.

reaction | equation | compartment | EC | gene rule | PMID
r0220: Propinol Adenylate:Coa Ligase (AMP-Forming) Ec:6.2.1.17 Ec:6.2.1.1 | Propinol adenylate + CoA ⇌ AMP + H+ + Propanoyl-CoA | cytosol | 6.2.1.17 | BN1765_RS15955 | -
r0339: ATP:(R)-Glycerate 3-Phosphotransferase Ec:2.7.1.31 | ATP + D-glycerate → 3-Phospho-D-glycerate + ADP + H+ | cytosol | 2.7.1.31 | BN1765_RS07405 or BN1765_RS11080 or BN1765_RS11330 | -
r0422: Isocitrate:NADP+ Oxidoreductase (Decarboxylating) Ec:1.1.1.42 | Isocitrate + NADP+ ⇌ oxalatosuccinate(3-) + H+ + NADPH | cytosol | 1.1.1.42 | BN1765_RS15695 | -
r0082: Oxalosuccinate:NADP+ Oxidoreductase (Decarboxylating) Ec:1.1.1.42 | oxalatosuccinate(3-) + H+ → 2-Oxoglutarate + CO2 | cytosol | 1.1.1.42 | BN1765_RS15695 | -

Genes: BN1765_RS15695, BN1765_RS15955, BN1765_RS07405, BN1765_RS11080, BN1765_RS11330